One subsystem of EMBL GEMs Methylocaldum szegediense O 12, a genome-scale metabolic model of Methylocaldum szegediense O 12: 10 reactions and 1 gene.
The model file names no subsystems; reactions are grouped by the subsystem or pathway that their identifiers have in BiGG, VMH, KEGG or MetaCyc, so a group may be only a fragment of its pathway.

reaction | equation | compartment | EC | gene rule | PMID
Benzoate CoA ligase | ATP + CoA + 4 H+ + Benzoate => AMP + Diphosphate + Benzoyl-CoA | cytosol | 6.2.1.25 | - | -
Benzoylsuccinyl-CoA thiolase | CoA + 4 H+ + O-Succinylbenzoyl-CoA <=> Succinyl-CoA + Benzoyl-CoA | cytosol | - | - | -
Succinyl:benzoate CoA transferase | 4 H+ + Succinyl-CoA + Benzoate <=> Succinate + Benzoyl-CoA | cytosol | - | WP_026609817.1 | -
Benzylsuccinate CoA-transferase | Succinyl-CoA + Benzylsuccinate <=> Succinate + Benzylsuccinyl-CoA | cytosol | 2.8.3.15 | - | -
Succinyl:4-hydroxybenzoate CoA transferase | 4-Hydroxybenzoate + Succinyl-CoA <=> Succinate + 4 hydroxybenoyl CoA | cytosol | - | WP_026609817.1 | -
4-hydroxybenzoylCoA reducatse | 6 H+ + 4 hydroxybenoyl CoA + Ferredoxin (reduced form 4:2) => H2O + Benzoyl-CoA + Ferredoxin (oxidized form 4:2) | cytosol | - | - | -
Benzylsuccinyl-CoA dehydrogenase | FADH2 + E-Phenylitaconyl-CoA => FAD + Benzylsuccinyl-CoA | cytosol | - | - | -
Benzylsuccinate synthase | Fumarate + Toluene <=> Benzylsuccinate | cytosol | 4.1.99.11 | - | -
Phenylitaconyl-CoA hydratase | H2O + E-Phenylitaconyl-CoA <=> (Hydroxymethylphenyl)succinyl-CoA | cytosol | 4.2.1.- | - | -
2-[hydroxy(phenyl)methyl]-succinyl-CoA dehydrogenase | NAD+ + (Hydroxymethylphenyl)succinyl-CoA <=> H+ + NADH + O-Succinylbenzoyl-CoA | cytosol | - | - | -

Subsystem: Aromatic Compound degradation